Organism: Oryza sativa ssp. japonica
Source: MapMan bin assignment (PLAZA 5.0)

Phospholipid transverse translocation (21):
LOC9270939, LOC4328840, LOC4350436, Os10g0412050, LOC4336866, LOC4331429, LOC4341328, LOC4328458, LOC4334345, LOC4341075, Os03g0326200, LOC4332708, LOC4324268, LOC4348609, LOC4341775, LOC4347852, LOC4332752, LOC4345437, Os03g0326100, LOC4339407, LOC4337521

TGD importer complex (3):
LOC4326407 LOC4333685 LOC4336607

Cofactor (1):
- LOC4327103 (protein TRIGALACTOSYLDIACYLGLYCEROL 4, chloroplastic)

Cofactor (1):
- LOC4352304 (protein TRIGALACTOSYLDIACYLGLYCEROL 5, chloroplastic)

Long-chain acyl-CoA synthetase (3):
- LOC4349889 (long chain acyl-CoA synthetase 9, chloroplastic)
- LOC4338395 (long chain acyl-CoA synthetase 8)
- LOC4351610 (long chain acyl-CoA synthetase 9, chloroplastic)

MapMan bin: Lipid metabolism > lipid trafficking > endoplasmic reticulum-plastid lipid transfer
Identifier: 5.8.2
Parent bin: Lipid metabolism > lipid trafficking
Child terms with annotated genes: Lipid metabolism > lipid trafficking > endoplasmic reticulum-plastid lipid transfer > phospholipid transverse translocation (21); Lipid metabolism > lipid trafficking > endoplasmic reticulum-plastid lipid transfer > TGD lipid importer complex (3); Lipid metabolism > lipid trafficking > endoplasmic reticulum-plastid lipid transfer > lipid trafficking cofactor (TGD4) (1); Lipid metabolism > lipid trafficking > endoplasmic reticulum-plastid lipid transfer > lipid trafficking cofactor (TGD5) (1); Lipid metabolism > lipid trafficking > endoplasmic reticulum-plastid lipid transfer > long-chain acyl-CoA synthetase (LACS9) (3)
